GDP-L-fucose biosynthesis via de novo pathway in Tropilaelaps mercedesae

Class: Nucleotide-sugar biosynthesis. Proteins placed by automatic annotation (unreviewed entries).

Other members. Genes: BIW11_05701 (A0A1V9Y171), BIW11_00088 (A0A1V9Y2G4)
